# C5-Branched dibasic acid metabolism - Streptomyces vietnamensis
KEGG pathway svt00660
Organism: Streptomyces vietnamensis (Prokaryotes > Bacteria > Actinomycetota > Streptomyces)
The steps and any description are KEGG's general ones. This genome's genes are matched to them by orthology.
Class: Metabolism > Carbohydrate metabolism

Isoleucine biosynthesis, pyruvate => 2-oxobutanoate (module M00535, partly present)
1. Pyruvate => (R)-2-Methylmalate. Reaction R07399. No gene is listed for this step.
2. (R)-2-Methylmalate <=> 2-Methylmaleate. (R)-2-Methylmalate <=> 2-Methylmaleate + H2O (R03896, EC 4.2.1.35). Catalysed by 3-isopropylmalate/(R)-2-methylmalate dehydratase large subunit: SVTN_26965; 3-isopropylmalate/(R)-2-methylmalate dehydratase small subunit: SVTN_26970.
3. 2-Methylmaleate <=> D-erythro-3-Methylmalate. 2-Methylmaleate + H2O <=> D-erythro-3-Methylmalate (R03898, EC 4.2.1.35). Catalysed by 3-isopropylmalate/(R)-2-methylmalate dehydratase large subunit: SVTN_26965; 3-isopropylmalate/(R)-2-methylmalate dehydratase small subunit: SVTN_26970.
4. D-erythro-3-Methylmalate <=> 2-Oxobutanoate. 2-Oxobutanoate + CO2 + NADH + H+ <=> D-erythro-3-Methylmalate + NAD+ (R00994, EC 1.1.1.85). Catalysed by 3-isopropylmalate dehydrogenase: SVTN_26750.

Further reactions
Pyruvate => (S)-2-Acetolactate. (S)-2-Acetolactate + CO2 <=> 2 Pyruvate (R00226, EC 2.2.1.6). Catalysed by acetolactate synthase I/II/III large subunit: SVTN_13665, SVTN_26665; acetolactate synthase I/III small subunit: SVTN_26670.
L-threo-3-Methylaspartate <=> L-Glutamate (R00262, EC 5.4.99.1). Catalysed by methylaspartate mutase sigma subunit: SVTN_01960; methylaspartate mutase epsilon subunit: SVTN_01955.
Itaconate <=> Itaconyl-CoA. ATP + Itaconate + CoA <=> ADP + Orthophosphate + Itaconyl-CoA (R02404, EC 6.2.1.5). Catalysed by succinyl-CoA synthetase alpha subunit: SVTN_23350; succinyl-CoA synthetase beta subunit: SVTN_23345.
Itaconyl-CoA <=> Itaconate. Succinyl-CoA + Itaconate <=> Succinate + Itaconyl-CoA (R02407, EC 2.8.3.-). Catalysed by itaconate CoA-transferase: SVTN_08175.
(S)-2-Methylmalate <=> (3S)-Citramalyl-CoA. Succinyl-CoA + (S)-2-Methylmalate <=> Succinate + (3S)-Citramalyl-CoA (R03154, EC 2.8.3.22). Catalysed by itaconate CoA-transferase: SVTN_08175.
